Glyoxylate cycle in Uncinocarpus reesii 1704

Class: Carbohydrate metabolism. Proteins placed by automatic annotation (unreviewed entries).

Sub-pathway: (S)-malate from isocitrate
Step 2 of 2: malate synthase (EC 2.3.3.9). Genes: UREG_03588 (C4JL80)
  glyoxylate + acetyl-CoA + H2O = (S)-malate + CoA + H(+) [RHEA:18181]
